Organism: Brassica rapa
Source: MapMan bin assignment (PLAZA 5.0)

Genes assigned to this bin (5):
BraA08t33165Z BraA04t17339Z BraA03t12181Z BraA03t14002Z BraA01t01291Z

MapMan bin: Protein homeostasis > ubiquitin-proteasome system > membrane-associated protein degradation > inner nuclear membrane-associated protein degradation (INMAD) > substrate-to-CDC48 bridging factor (PUX3/4/5)
Identifier: 19.2.4.5.1
Parent bin: Protein homeostasis > ubiquitin-proteasome system > membrane-associated protein degradation > inner nuclear membrane-associated protein degradation (INMAD)
